Organism: Sphaerotilus montanus. Proteins placed by automatic annotation (unreviewed entries).

Sub-pathway: formate from formaldehyde (H(4)MPT route)
Step 3 of 5: methenyltetrahydromethanopterin cyclohydrolase (EC 3.5.4.27). Genes: mch (BDD16_003074, A0A7Y9R217)
  5,10-methenyl-5,6,7,8-tetrahydromethanopterin + H2O = N(5)-formyl-5,6,7,8-tetrahydromethanopterin + H(+) [RHEA:19053]
Step 4 of 5: formylmethanofuran--tetrahydromethanopterin N-formyltransferase (EC 2.3.1.101). Genes: ffsA (BDD16_003090, A0A7Y9R1U9)
  N-formylmethanofuran + 5,6,7,8-tetrahydromethanopterin + H(+) = N(5)-formyl-5,6,7,8-tetrahydromethanopterin + methanofuran [RHEA:18061]

Pathway: formaldehyde degradation (one-carbon metabolism) in Sphaerotilus montanus.
